D-Glutamine and D-Glutamate Metabolism (SMP0385296, PW393693)

Organism: Providencia stuartii ATCC 25827
Category: Metabolite Pathway / Metabolic
Propagated by homology from SMP0000792

Summary:
L-Glutamine is transported into the cytoplasm through a glutamine ABC transporter. Once inside, L-glutamine is metabolized with glutaminase to produce an L-glutamic acid. This process can be reversed through a glutamine synthetase resulting in L-glutamine. L-glutamic acid can also be transported into the cytoplasm through various methods: a glutamate/aspartate:H+ symporter GltP, a glutamate:sodium symporter, or a glutamate/aspartate ABC transporter. L-Glutamic acid can proceed to L-glutamate metabolism or it can undergo a reversible reaction through a glutamate racemase resulting in D-glutamic acid. This compound can also be obtained from D-glutamine interacting with a glutaminase. D-Glutamic acid reacts with UDP-N-acetylmuramoyl-L-alanine through an ATP-driven UDP-N-acetylmuramoylalanine-D-glutamate ligase resulting in a UDP-N-acetylmuramoyl-L-alanyl-D-glutamate which is then integrated into peptidoglycan biosynthesis. UDP-N-acetylmuramoyl-L-alanine comes from the amino sugar and nucleotide sugar metabolism product, UDP-N-acetylmuraminate which reacts with L-alanine through an ATP-driven UDP-N-acetylmuramate-L-alanine ligase.

Proteins:
Glutaminase; Transport protein; Sodium/glutamate symporter; UDP-N-acetylmuramate--L-alanine ligase; Uncharacterized protein; Glutamate racemase; Lysine-arginine-ornithine-binding periplasmic protein; Glutamate/aspartate transport system permease protein gltK

Genes in the diagram:
glsA, dctA, gltS, murC, PROSTU_02879, murI, mpl, PROSTU_01481, PROSTU_00245, PROSTU_01704, gltK, PROSTU_01483, PROSTU_01484

Compounds and other labels in the diagram:
Adenosine diphosphate; Adenosine tetraphosphate; Adenosine triphosphate; Ammonia; Ammonium; D-Glutamic acid; D-Glutamine; Hydrogen Ion; L-Alanine; L-Glutamic acid; L-Glutamine; Phosphate; Protein; Sodium; UDP-N-acetylmuraminate; UDP-N-acetylmuramoyl-L-alanine; UDP-N-acetylmuramoyl-L-alanyl-D-glutamate; Water

Reactions among these elements:
1. D-glutamine + Water => D-Glutamic acid + Ammonia; enzyme: glutaminase
2. L-Glutamine + Water => L-Glutamic acid + Ammonia; enzyme: glutaminase, Glutaminase
3. L-Glutamic acid <=> D-Glutamic acid; enzyme: glutamate racemase